Basal cell carcinoma - Neogale vison (American mink)
KEGG pathway nvs05217
Organism: Neogale vison (American mink) (Eukaryotes > Animals > Mammals > Carnivora)
The steps and any description are KEGG's general ones. This genome's genes are matched to them by orthology.
Class: Human Diseases > Cancer: specific types

Interactions and regulation (reference wiring, genes placed by orthology):
* Key: -> activation, -| inhibition, => induced expression, =| repressed expression, --- binding, -+- dissociation, ..> indirect effect, -/- lost interaction, ... state change.
* SHH -| PTCH1
* TP53 -/- CDKN1A; GADD45A/GADD45B/GADD45G; BAX; BAK1; DDB2; POLK
* SMO -> SUFU
* SUFU -/- GLI1/GLI2/GLI3
* GLI1/GLI2/GLI3 => BMP2/BMP4; HHIP; GLI1; PTCH1/PTCH2; WNT2B group (WNT2B, WNT2, WNT3, WNT3A, WNT4, WNT5B, WNT5A, WNT6, WNT7B, WNT7A, WNT9B, WNT9A, WNT10B, WNT10A, WNT11, WNT16, WNT1)
* WNT2B group -> FZD2 group (FZD2, FZD3, FZD4, FZD8, FZD5, FZD6, FZD7, FZD1, FZD9, FZD10)
* FZD2 group -> DVL1/DVL2/DVL3
* DVL1/DVL2/DVL3 -| GSK3B
* GSK3B -| CTNNB1
* CTNNB1 -> TCF7 group (TCF7, TCF7L1, TCF7L2, LEF1)
* KIF7 --- SUFU

Genes:
* WNT2B (122900330): wingless-type MMTV integration site family, member 2 [K00182]
* WNT2 (122905010): wingless-type MMTV integration site family, member 2 [K00182]
* WNT3 (122906111): wingless-type MMTV integration site family, member 3 [K00312]
* WNT3A (122915172): wingless-type MMTV integration site family, member 3 [K00312]
* WNT4 (122899549): wingless-type MMTV integration site family, member 4 [K00408]
* WNT5B (122892672): wingless-type MMTV integration site family, member 5 [K00444]
* WNT5A (122909332): wingless-type MMTV integration site family, member 5 [K00444]
* WNT6 (122901741): wingless-type MMTV integration site family, member 6 [K00445]
* WNT7B (122891888): wingless-type MMTV integration site family, member 7 [K00572]
* WNT7A (122909162): wingless-type MMTV integration site family, member 7 [K00572]
* WNT9B (122907313): wingless-type MMTV integration site family, member 9 [K01064]
* WNT9A (122915177): wingless-type MMTV integration site family, member 9 [K01064]
* WNT10B (122891306): wingless-type MMTV integration site family, member 10 [K01357]
* WNT10A (122902316): wingless-type MMTV integration site family, member 10 [K01357]
* WNT11 (122912568): wingless-type MMTV integration site family, member 11 [K01384]
* WNT16 (122905021): wingless-type MMTV integration site family, member 16 [K01558]
* APC2 (122909947): adenomatous polyposis coli protein 2 isoform X1 [K02085]
* APC (122916772): adenomatous polyposis coli protein isoform X1 [K02085]
* CTNNB1 (122908975): catenin beta-1 [K02105]
* AXIN1 (122896100): axin 1 [K02157]
* BAX (122911843): apoptosis regulator BAX [K02159]
* FZD2 (122906136): frizzled 2 [K02235]
* FZD3 (122889673): frizzled 3 [K02329]
* DVL1 (122899331): segment polarity protein dishevelled [K02353]
* DVL2 (122906684): segment polarity protein dishevelled [K02353]
* DVL3 (122908751): segment polarity protein dishevelled [K02353]
* FZD4 (122912512): frizzled 4 [K02354]
* FZD8 (122892086): frizzled 5/8 [K02375]
* FZD5 (122902247): frizzled 5/8 [K02375]
* FZD6 (122904381): frizzled 6 [K02376]
* FZD7 (122902199): frizzled 1/7 [K02432]
* FZD1 (122904799): frizzled 1/7 [K02432]
* TCF7 (122891699): transcription factor 7 isoform X1 [K02620]
* FZD9 (122895396): frizzled 9/10 [K02842]
* FZD10 (122901982): frizzled 9/10 [K02842]
* GSK3B (122908538): glycogen synthase kinase-3 beta isoform X1 [K03083; EC 2.7.11.26]
* WNT1 (122891308): wingless-type MMTV integration site family, member 1 [K03209]
* POLK (122918459): DNA polymerase kappa [K03511; EC 2.7.7.7]
* AXIN2 (122906060): axin-2 isoform X1 [K04385]
* GADD45A (122900071): growth arrest and DNA damage-inducible protein GADD45 alpha [K04402]
* GADD45B (122909911): growth arrest and DNA damage-inducible protein GADD45 beta [K04402]
* GADD45G (122916992): growth arrest and DNA damage-inducible protein GADD45 gamma [K04402]
* TP53 (122906719): cellular tumor antigen p53 [K04451]
* TCF7L1 (122915045): transcription factor 7-like 1 isoform X1 [K04490]
* TCF7L2 (122901120): transcription factor 7-like 2 isoform X1 [K04491]
* LEF1 (122889282): lymphoid enhancer-binding factor 1 isoform X1 [K04492]
* BMP4 (122893660): bone morphogenetic protein 4 [K04662]
* PTCH1 (122917630): patched 1 [K06225]
* SMO (122905057): smoothened [K06226]
* SUFU (122901063): suppressor of fused homolog isoform X1 [K06229]
* GLI3 (122904637): transcriptional activator GLI3 isoform X1 [K06230]
* HHIP (122889617): hedgehog interacting protein [K06231]
* CDKN1A (122907321): cyclin-dependent kinase inhibitor 1 [K06625]
* DDB2 (122912895): DNA damage-binding protein 2 [K10140]
* PTCH2 (122899890): patched 2 [K11101]
* SHH (122904187): sonic hedgehog [K11988]
* BAK1 (122910577): bcl-2 homologous antagonist/killer [K14021]
* GLI1 (122892098): zinc finger protein GLI1 [K16797]
* GLI2 (122902743): zinc finger protein GLI2 [K16798]
* KIF7 (122894105): kinesin family member 7 [K18806]
* BMP2 (122916253): bone morphogenetic protein 2 [K21283]
